# Biotin metabolism - Streptomyces bungoensis E-12
KEGG pathway sbun00780
Organism: Streptomyces bungoensis E-12
The steps and any description are KEGG's general ones. This genome's genes are matched to them by orthology.
Only part of this genome's gene assignments is listed here.
Class: Metabolism > Metabolism of cofactors and vitamins

Reactions
7,8-Diaminononanoate => Dethiobiotin. ATP + 7,8-Diaminononanoate + CO2 <=> ADP + Orthophosphate + Dethiobiotin (R03182, EC 6.3.3.3). Catalysed by dethiobiotin synthetase: bioD (ACETH9_10320).
8-Amino-7-(carboxyamino)nonanoate => Dethiobiotin. 8-Amino-7-(carboxyamino)nonanoate + ATP <=> Dethiobiotin + ADP + Orthophosphate (R12934, EC 6.3.3.3). Catalysed by dethiobiotin synthetase: bioD.
